Spermidine biosynthesis

Organism: Quercus suber
Source: Plant Reactome R-QSU-1119343; GO: spermidine biosynthetic process (GO:0008295)

Inferred computationally, by protein orthology, from the curated rice pathway; names of forms and residue numbers follow that pathway's proteins.

Parent pathway: Amine and polyamine biosynthesis

Steps in order:

Reaction 1: Adenosylmethionine decarboxylase
Reaction: AdoMet → CO2 + dc-AdoMet
Takes place in: cytosol
Catalyst: gene-CFP56_40354, adenosylmethionine decarboxylase activity (EC 4.1.1.50)
Where:
  AdoMet = S-adenosyl-L-methionine zwitterion
  dc-AdoMet = S-adenosylmethioninaminium
Followed by: step 2
Leads on, in another pathway, to: Spermine synthase (in Spermine biosynthesis)

Reaction 2: Spermidine synthase
Reaction: Putrescine + dc-AdoMet → MTAD + SPM
Takes place in: cytosol
Catalyst: spermidine synthase, spermidine synthase activity (EC 2.5.1.16)
Where:
  Putrescine = 1,4-butanediammonium
  MTAD = 5'-S-methyl-5'-thioadenosine
  SPM = spermidine(3+)
  spermidine synthase = any of LOC112006102, gene-CFP56_35218
Follows, from another pathway: N-carbamoylputrescine amidase (in Putrescine biosynthesis II)

Participating genes (3): LOC112006102, gene-CFP56_35218, gene-CFP56_40354